Organism: Oryza glaberrima
Source: PlantRegMap (part 1 of 2)

Genes with the motif in their promoter (2446):
EPlOGLG00000000329, EPlOGLG00000000388, EPlOGLG00000000391, EPlOGLG00000000439, EPlOGLG00000000699, EPlOGLG00000000795, EPlOGLG00000000819, EPlOGLG00000000833, EPlOGLG00000000837, EPlOGLG00000000919, EPlOGLG00000001016, EPlOGLG00000001017, EPlOGLG00000001039, EPlOGLG00000001040, EPlOGLG00000001121, EPlOGLG00000001123, EPlOGLG00000001131, EPlOGLG00000001137, EPlOGLG00000001228, EPlOGLG00000001387, EPlOGLG00000001388, EPlOGLG00000001463, EPlOGLG00000001521, EPlOGLG00000001566, EPlOGLG00000001569,
EPlOGLG00000001610, EPlOGLG00000001633, EPlOGLG00000001668, EPlOGLG00000001669, EPlOGLG00000001725, EPlOGLG00000001808, EPlOGLG00000001814, EPlOGLG00000001815, EPlOGLG00000001851, EPlOGLG00000001853, EPlOGLG00000001854, EPlOGLG00000001858, EPlOGLG00000001904, EPlOGLG00000001927, EPlOGLG00000001968, EPlOGLG00000001982, EPlOGLG00000002042, EPlOGLG00000002234, EPlOGLG00000002240, EPlOGLG00000002252, EPlOGLG00000002287, EPlOGLG00000002314, EPlOGLG00000002331, EPlOGLG00000002345, EPlOGLG00000002401,
EPlOGLG00000002483, EPlOGLG00000002495, EPlOGLG00000002589, EPlOGLG00000002590, EPlOGLG00000002593, EPlOGLG00000002594, EPlOGLG00000002595, EPlOGLG00000002596, EPlOGLG00000002597, EPlOGLG00000002598, EPlOGLG00000002599, EPlOGLG00000002600, EPlOGLG00000002601, EPlOGLG00000002603, EPlOGLG00000002604, EPlOGLG00000002606, EPlOGLG00000002607, EPlOGLG00000002608, EPlOGLG00000002609, EPlOGLG00000002610, EPlOGLG00000002611, EPlOGLG00000002612, EPlOGLG00000002613, EPlOGLG00000002615, EPlOGLG00000002616,
EPlOGLG00000002617, EPlOGLG00000002618, EPlOGLG00000002621, EPlOGLG00000002626, EPlOGLG00000002627, EPlOGLG00000002628, EPlOGLG00000002629, EPlOGLG00000002630, EPlOGLG00000002632, EPlOGLG00000002635, EPlOGLG00000002636, EPlOGLG00000002637, EPlOGLG00000002638, EPlOGLG00000002641, EPlOGLG00000002642, EPlOGLG00000002643, EPlOGLG00000002645, EPlOGLG00000002648, EPlOGLG00000002649, EPlOGLG00000002650, EPlOGLG00000002651, EPlOGLG00000002653, EPlOGLG00000002654, EPlOGLG00000002656, EPlOGLG00000002658,
EPlOGLG00000002660, EPlOGLG00000002662, EPlOGLG00000002664, EPlOGLG00000002667, EPlOGLG00000002669, EPlOGLG00000002670, EPlOGLG00000002671, EPlOGLG00000002672, EPlOGLG00000002673, EPlOGLG00000002674, EPlOGLG00000002676, EPlOGLG00000002679, EPlOGLG00000002680, EPlOGLG00000002681, EPlOGLG00000002682, EPlOGLG00000002683, EPlOGLG00000002685, EPlOGLG00000002686, EPlOGLG00000002687, EPlOGLG00000002688, EPlOGLG00000002697, EPlOGLG00000002698, EPlOGLG00000002701, EPlOGLG00000002702, EPlOGLG00000002705,
EPlOGLG00000002706, EPlOGLG00000002708, EPlOGLG00000002709, EPlOGLG00000002710, EPlOGLG00000002711, EPlOGLG00000002714, EPlOGLG00000002716, EPlOGLG00000002720, EPlOGLG00000002724, EPlOGLG00000002727, EPlOGLG00000002728, EPlOGLG00000002730, EPlOGLG00000002732, EPlOGLG00000002735, EPlOGLG00000002738, EPlOGLG00000002739, EPlOGLG00000002744, EPlOGLG00000002748, EPlOGLG00000002752, EPlOGLG00000002759, EPlOGLG00000002763, EPlOGLG00000002764, EPlOGLG00000002765, EPlOGLG00000002766, EPlOGLG00000002768,
EPlOGLG00000002769, EPlOGLG00000002774, EPlOGLG00000002783, EPlOGLG00000002789, EPlOGLG00000002792, EPlOGLG00000002803, EPlOGLG00000002807, EPlOGLG00000002813, EPlOGLG00000002819, EPlOGLG00000002821, EPlOGLG00000002822, EPlOGLG00000002827, EPlOGLG00000002829, EPlOGLG00000002835, EPlOGLG00000002837, EPlOGLG00000002841, EPlOGLG00000002850, EPlOGLG00000002853, EPlOGLG00000002859, EPlOGLG00000002863, EPlOGLG00000002864, EPlOGLG00000002871, EPlOGLG00000002873, EPlOGLG00000002877, EPlOGLG00000002879,
EPlOGLG00000002890, EPlOGLG00000002891, EPlOGLG00000002894, EPlOGLG00000002898, EPlOGLG00000002906, EPlOGLG00000002907, EPlOGLG00000002921, EPlOGLG00000002922, EPlOGLG00000002925, EPlOGLG00000002927, EPlOGLG00000002928, EPlOGLG00000002929, EPlOGLG00000002934, EPlOGLG00000002936, EPlOGLG00000002939, EPlOGLG00000002940, EPlOGLG00000002942, EPlOGLG00000002944, EPlOGLG00000002961, EPlOGLG00000002970, EPlOGLG00000002972, EPlOGLG00000002977, EPlOGLG00000002980, EPlOGLG00000002981, EPlOGLG00000002987,
EPlOGLG00000002994, EPlOGLG00000002995, EPlOGLG00000003005, EPlOGLG00000003011, EPlOGLG00000003033, EPlOGLG00000003034, EPlOGLG00000003035, EPlOGLG00000003038, EPlOGLG00000003040, EPlOGLG00000003043, EPlOGLG00000003047, EPlOGLG00000003050, EPlOGLG00000003059, EPlOGLG00000003062, EPlOGLG00000003067, EPlOGLG00000003077, EPlOGLG00000003100, EPlOGLG00000003114, EPlOGLG00000003131, EPlOGLG00000003163, EPlOGLG00000003457, EPlOGLG00000003563, EPlOGLG00000003595, EPlOGLG00000003692, EPlOGLG00000003716,
EPlOGLG00000003870, EPlOGLG00000003950, EPlOGLG00000003951, EPlOGLG00000004057, EPlOGLG00000004061, EPlOGLG00000004098, EPlOGLG00000004126, EPlOGLG00000004143, EPlOGLG00000004156, EPlOGLG00000004210, EPlOGLG00000004217, EPlOGLG00000004219, EPlOGLG00000004220, EPlOGLG00000004226, EPlOGLG00000004229, EPlOGLG00000004232, EPlOGLG00000004235, EPlOGLG00000004237, EPlOGLG00000004238, EPlOGLG00000004239, EPlOGLG00000004240, EPlOGLG00000004243, EPlOGLG00000004244, EPlOGLG00000004245, EPlOGLG00000004254,
EPlOGLG00000004257, EPlOGLG00000004261, EPlOGLG00000004266, EPlOGLG00000004267, EPlOGLG00000004275, EPlOGLG00000004282, EPlOGLG00000004289, EPlOGLG00000004292, EPlOGLG00000004293, EPlOGLG00000004294, EPlOGLG00000004295, EPlOGLG00000004299, EPlOGLG00000004301, EPlOGLG00000004302, EPlOGLG00000004305, EPlOGLG00000004306, EPlOGLG00000004308, EPlOGLG00000004310, EPlOGLG00000004313, EPlOGLG00000004314, EPlOGLG00000004320, EPlOGLG00000004321, EPlOGLG00000004322, EPlOGLG00000004323, EPlOGLG00000004324,
EPlOGLG00000004325, EPlOGLG00000004327, EPlOGLG00000004328, EPlOGLG00000004332, EPlOGLG00000004335, EPlOGLG00000004337, EPlOGLG00000004339, EPlOGLG00000004341, EPlOGLG00000004344, EPlOGLG00000004345, EPlOGLG00000004346, EPlOGLG00000004347, EPlOGLG00000004348, EPlOGLG00000004352, EPlOGLG00000004353, EPlOGLG00000004355, EPlOGLG00000004356, EPlOGLG00000004357, EPlOGLG00000004358, EPlOGLG00000004359, EPlOGLG00000004361, EPlOGLG00000004362, EPlOGLG00000004363, EPlOGLG00000004368, EPlOGLG00000004374,
EPlOGLG00000004377, EPlOGLG00000004381, EPlOGLG00000004382, EPlOGLG00000004386, EPlOGLG00000004389, EPlOGLG00000004390, EPlOGLG00000004391, EPlOGLG00000004392, EPlOGLG00000004394, EPlOGLG00000004395, EPlOGLG00000004396, EPlOGLG00000004398, EPlOGLG00000004400, EPlOGLG00000004408, EPlOGLG00000004413, EPlOGLG00000004421, EPlOGLG00000004423, EPlOGLG00000004442, EPlOGLG00000004443, EPlOGLG00000004560, EPlOGLG00000004589, EPlOGLG00000004690, EPlOGLG00000004717, EPlOGLG00000004846, EPlOGLG00000004886,
EPlOGLG00000004952, EPlOGLG00000005052, EPlOGLG00000005098, EPlOGLG00000005133, EPlOGLG00000005190, EPlOGLG00000005352, EPlOGLG00000005410, EPlOGLG00000005498, EPlOGLG00000005570, EPlOGLG00000005660, EPlOGLG00000005672, EPlOGLG00000005722, EPlOGLG00000005734, EPlOGLG00000005748, EPlOGLG00000005777, EPlOGLG00000005860, EPlOGLG00000005885, EPlOGLG00000005981, EPlOGLG00000006086, EPlOGLG00000006106, EPlOGLG00000006325, EPlOGLG00000006440, EPlOGLG00000006500, EPlOGLG00000006700, EPlOGLG00000006757,
EPlOGLG00000006780, EPlOGLG00000006946, EPlOGLG00000006988, EPlOGLG00000007096, EPlOGLG00000007099, EPlOGLG00000007209, EPlOGLG00000007433, EPlOGLG00000007555, EPlOGLG00000007576, EPlOGLG00000007586, EPlOGLG00000007733, EPlOGLG00000007738, EPlOGLG00000007756, EPlOGLG00000007912, EPlOGLG00000007969, EPlOGLG00000007990, EPlOGLG00000008162, EPlOGLG00000008190, EPlOGLG00000008250, EPlOGLG00000008345, EPlOGLG00000008418, EPlOGLG00000008498, EPlOGLG00000008678, EPlOGLG00000008714, EPlOGLG00000008718,
EPlOGLG00000008762, EPlOGLG00000008804, EPlOGLG00000008825, EPlOGLG00000008886, EPlOGLG00000008901, EPlOGLG00000008916, EPlOGLG00000009032, EPlOGLG00000009108, EPlOGLG00000009160, EPlOGLG00000009161, EPlOGLG00000009253, EPlOGLG00000009300, EPlOGLG00000009329, EPlOGLG00000009357, EPlOGLG00000009451, EPlOGLG00000009468, EPlOGLG00000009484, EPlOGLG00000009490, EPlOGLG00000009560, EPlOGLG00000009581, EPlOGLG00000009689, EPlOGLG00000009870, EPlOGLG00000009913, EPlOGLG00000009955, EPlOGLG00000010014,
EPlOGLG00000010081, EPlOGLG00000010093, EPlOGLG00000010106, EPlOGLG00000010156, EPlOGLG00000010165, EPlOGLG00000010200, EPlOGLG00000010242, EPlOGLG00000010279, EPlOGLG00000010282, EPlOGLG00000010318, EPlOGLG00000010384, EPlOGLG00000010412, EPlOGLG00000010579, EPlOGLG00000010594, EPlOGLG00000010706, EPlOGLG00000010818, EPlOGLG00000010875, EPlOGLG00000010891, EPlOGLG00000010925, EPlOGLG00000011010, EPlOGLG00000011061, EPlOGLG00000011100, EPlOGLG00000011138, EPlOGLG00000011316, EPlOGLG00000011401,
EPlOGLG00000011417, EPlOGLG00000011455, EPlOGLG00000011485, EPlOGLG00000011530, EPlOGLG00000011599, EPlOGLG00000011620, EPlOGLG00000011806, EPlOGLG00000011863, EPlOGLG00000011885, EPlOGLG00000011936, EPlOGLG00000012055, EPlOGLG00000012142, EPlOGLG00000012181, EPlOGLG00000012222, EPlOGLG00000012284, EPlOGLG00000012402, EPlOGLG00000012525, EPlOGLG00000012528, EPlOGLG00000012549, EPlOGLG00000012595, EPlOGLG00000012645, EPlOGLG00000012706, EPlOGLG00000012797, EPlOGLG00000012846, EPlOGLG00000012850,
EPlOGLG00000012909, EPlOGLG00000012978, EPlOGLG00000012995, EPlOGLG00000012996, EPlOGLG00000013131, EPlOGLG00000013225, EPlOGLG00000013255, EPlOGLG00000013287, EPlOGLG00000013321, EPlOGLG00000013369, EPlOGLG00000013370, EPlOGLG00000013376, EPlOGLG00000013445, EPlOGLG00000013519, EPlOGLG00000013524, EPlOGLG00000013542, EPlOGLG00000013566, EPlOGLG00000013573, EPlOGLG00000013577, EPlOGLG00000013637, EPlOGLG00000013684, EPlOGLG00000013715, EPlOGLG00000013860, EPlOGLG00000013861, EPlOGLG00000013975,
EPlOGLG00000014005, EPlOGLG00000014012, EPlOGLG00000014031, EPlOGLG00000014192, EPlOGLG00000014222, EPlOGLG00000014231, EPlOGLG00000014286, EPlOGLG00000014308, EPlOGLG00000014356, EPlOGLG00000014395, EPlOGLG00000014409, EPlOGLG00000014449, EPlOGLG00000014479, EPlOGLG00000014480, EPlOGLG00000014609, EPlOGLG00000014671, EPlOGLG00000014847, EPlOGLG00000014895, EPlOGLG00000014902, EPlOGLG00000015010, EPlOGLG00000015028, EPlOGLG00000015148, EPlOGLG00000015149, EPlOGLG00000015196, EPlOGLG00000015216,
EPlOGLG00000015219, EPlOGLG00000015229, EPlOGLG00000015342, EPlOGLG00000015400, EPlOGLG00000015438, EPlOGLG00000015481, EPlOGLG00000015530, EPlOGLG00000015538, EPlOGLG00000015540, EPlOGLG00000015559, EPlOGLG00000015567, EPlOGLG00000015612, EPlOGLG00000015648, EPlOGLG00000015717, EPlOGLG00000015738, EPlOGLG00000015809, EPlOGLG00000015853, EPlOGLG00000015867, EPlOGLG00000015871, EPlOGLG00000015876, EPlOGLG00000015916, EPlOGLG00000016029, EPlOGLG00000016124, EPlOGLG00000016156, EPlOGLG00000016208,
EPlOGLG00000016316, EPlOGLG00000016345, EPlOGLG00000016388, EPlOGLG00000016402, EPlOGLG00000016423, EPlOGLG00000016430, EPlOGLG00000016493, EPlOGLG00000016519, EPlOGLG00000016577, EPlOGLG00000016600, EPlOGLG00000016677, EPlOGLG00000016734, EPlOGLG00000016775, EPlOGLG00000016841, EPlOGLG00000016846, EPlOGLG00000016847, EPlOGLG00000016884, EPlOGLG00000016959, EPlOGLG00000017205, EPlOGLG00000017284, EPlOGLG00000017301, EPlOGLG00000017309, EPlOGLG00000017381, EPlOGLG00000017484, EPlOGLG00000017537,
EPlOGLG00000017630, EPlOGLG00000017635, EPlOGLG00000017670, EPlOGLG00000017765, EPlOGLG00000017785, EPlOGLG00000017789, EPlOGLG00000017918, EPlOGLG00000017949, EPlOGLG00000017982, EPlOGLG00000018021, EPlOGLG00000018338, EPlOGLG00000018377, EPlOGLG00000018455, EPlOGLG00000018492, EPlOGLG00000018495, EPlOGLG00000018516, EPlOGLG00000018520, EPlOGLG00000018547, EPlOGLG00000018579, EPlOGLG00000018585, EPlOGLG00000018586, EPlOGLG00000018590, EPlOGLG00000018638, EPlOGLG00000018743, EPlOGLG00000018745,
EPlOGLG00000018757, EPlOGLG00000018776, EPlOGLG00000018819, EPlOGLG00000018839, EPlOGLG00000018861, EPlOGLG00000018893, EPlOGLG00000018976, EPlOGLG00000019084, EPlOGLG00000019093, EPlOGLG00000019125, EPlOGLG00000019150, EPlOGLG00000019153, EPlOGLG00000019175, EPlOGLG00000019184, EPlOGLG00000019197, EPlOGLG00000019213, EPlOGLG00000019234, EPlOGLG00000019266, EPlOGLG00000019332, EPlOGLG00000019344, EPlOGLG00000019346, EPlOGLG00000019356, EPlOGLG00000019379, EPlOGLG00000019382, EPlOGLG00000019384,
EPlOGLG00000019385, EPlOGLG00000019386, EPlOGLG00000019389, EPlOGLG00000019390, EPlOGLG00000019391, EPlOGLG00000019395, EPlOGLG00000019396, EPlOGLG00000019397, EPlOGLG00000019400, EPlOGLG00000019431, EPlOGLG00000019458, EPlOGLG00000019517, EPlOGLG00000019523, EPlOGLG00000019539, EPlOGLG00000019595, EPlOGLG00000019665, EPlOGLG00000019699, EPlOGLG00000019700, EPlOGLG00000019775, EPlOGLG00000019815, EPlOGLG00000019915, EPlOGLG00000019920, EPlOGLG00000019948, EPlOGLG00000020008, EPlOGLG00000020037,
EPlOGLG00000020119, EPlOGLG00000020169, EPlOGLG00000020174, EPlOGLG00000020197, EPlOGLG00000020228, EPlOGLG00000020235, EPlOGLG00000020247, EPlOGLG00000020286, EPlOGLG00000020291, EPlOGLG00000020416, EPlOGLG00000020432, EPlOGLG00000020512, EPlOGLG00000020546, EPlOGLG00000020578, EPlOGLG00000020674, EPlOGLG00000020700, EPlOGLG00000020721, EPlOGLG00000020954, EPlOGLG00000020977, EPlOGLG00000021023, EPlOGLG00000021097, EPlOGLG00000021098, EPlOGLG00000021114, EPlOGLG00000021117, EPlOGLG00000021144,
EPlOGLG00000021147, EPlOGLG00000021150, EPlOGLG00000021151, EPlOGLG00000021153, EPlOGLG00000021167, EPlOGLG00000021169, EPlOGLG00000021570, EPlOGLG00000021707, EPlOGLG00000021749, EPlOGLG00000021774, EPlOGLG00000021986, EPlOGLG00000022004, EPlOGLG00000022026, EPlOGLG00000022039, EPlOGLG00000022061, EPlOGLG00000022066, EPlOGLG00000022079, EPlOGLG00000022080, EPlOGLG00000022230, EPlOGLG00000022648, EPlOGLG00000022666, EPlOGLG00000022733, EPlOGLG00000022743, EPlOGLG00000022744, EPlOGLG00000022754,
EPlOGLG00000022935, EPlOGLG00000022941, EPlOGLG00000023015, EPlOGLG00000023048, EPlOGLG00000023144, EPlOGLG00000023302, EPlOGLG00000023311, EPlOGLG00000023353, EPlOGLG00000023470, EPlOGLG00000023494, EPlOGLG00000023623, EPlOGLG00000023693, EPlOGLG00000023719, EPlOGLG00000023780, EPlOGLG00000023818, EPlOGLG00000023854, EPlOGLG00000023937, EPlOGLG00000023953, EPlOGLG00000024009, EPlOGLG00000024163, EPlOGLG00000024171, EPlOGLG00000024172, EPlOGLG00000024173, EPlOGLG00000024223, EPlOGLG00000024405,
EPlOGLG00000024432, EPlOGLG00000024494, EPlOGLG00000024556, EPlOGLG00000024572, EPlOGLG00000024573, EPlOGLG00000024648, EPlOGLG00000024659, EPlOGLG00000024725, EPlOGLG00000024762, EPlOGLG00000024808, EPlOGLG00000024870, EPlOGLG00000024873, EPlOGLG00000024912, EPlOGLG00000025050, EPlOGLG00000025168, EPlOGLG00000025219, EPlOGLG00000025250, EPlOGLG00000025268, EPlOGLG00000025275, EPlOGLG00000025322, EPlOGLG00000025374, EPlOGLG00000025447, EPlOGLG00000025534, EPlOGLG00000025565, EPlOGLG00000025575,
EPlOGLG00000025577, EPlOGLG00000025578, EPlOGLG00000025593, EPlOGLG00000025598, EPlOGLG00000025604, EPlOGLG00000025654, EPlOGLG00000025879, EPlOGLG00000025970, EPlOGLG00000026000, EPlOGLG00000026043, EPlOGLG00000026049, EPlOGLG00000026297, EPlOGLG00000026319, EPlOGLG00000026442, EPlOGLG00000026476, EPlOGLG00000026482, EPlOGLG00000026560, EPlOGLG00000026726, EPlOGLG00000026739, EPlOGLG00000026987, EPlOGLG00000026991, EPlOGLG00000027011, EPlOGLG00000027015, EPlOGLG00000027060, EPlOGLG00000027065,
EPlOGLG00000027091, EPlOGLG00000027157, EPlOGLG00000027260, EPlOGLG00000027274, EPlOGLG00000027327, EPlOGLG00000027421, EPlOGLG00000027496, EPlOGLG00000027571, EPlOGLG00000027705, EPlOGLG00000027714, EPlOGLG00000027830, EPlOGLG00000027917, EPlOGLG00000027946, EPlOGLG00000027957, EPlOGLG00000027958, EPlOGLG00000028186, EPlOGLG00000028294, EPlOGLG00000028334, EPlOGLG00000028387, EPlOGLG00000028400, EPlOGLG00000028407, EPlOGLG00000028415, EPlOGLG00000028495, EPlOGLG00000028604, EPlOGLG00000028655,
EPlOGLG00000028691, EPlOGLG00000028725, EPlOGLG00000028732, EPlOGLG00000028733, EPlOGLG00000028780, EPlOGLG00000028802, EPlOGLG00000028856, EPlOGLG00000028891, EPlOGLG00000028896, EPlOGLG00000028899, EPlOGLG00000028937, EPlOGLG00000028969, EPlOGLG00000028985, EPlOGLG00000029111, EPlOGLG00000029163, EPlOGLG00000029222, EPlOGLG00000029267, EPlOGLG00000029296, EPlOGLG00000029380, EPlOGLG00000029422, EPlOGLG00000029449, EPlOGLG00000029464, EPlOGLG00000029486, EPlOGLG00000029611, EPlOGLG00000029626,
EPlOGLG00000029704, EPlOGLG00000029752, EPlOGLG00000029754, EPlOGLG00000029759, EPlOGLG00000029765, EPlOGLG00000029773, EPlOGLG00000029775, EPlOGLG00000029777, EPlOGLG00000029817, EPlOGLG00000029843, EPlOGLG00000029865, EPlOGLG00000029912, EPlOGLG00000029939, EPlOGLG00000029940, EPlOGLG00000030014, EPlOGLG00000030176, EPlOGLG00000030186, EPlOGLG00000030193, EPlOGLG00000030333, EPlOGLG00000030429, EPlOGLG00000030443, EPlOGLG00000030456, EPlOGLG00000030589, EPlOGLG00000030722, EPlOGLG00000030750,
EPlOGLG00000030752, EPlOGLG00000030803, EPlOGLG00000030930, EPlOGLG00000030944, EPlOGLG00000030980, EPlOGLG00000030994, EPlOGLG00000031018, EPlOGLG00000031057, EPlOGLG00000031060, EPlOGLG00000031255, EPlOGLG00000031342, EPlOGLG00000031396, EPlOGLG00000031414, EPlOGLG00000031463, EPlOGLG00000031519, EPlOGLG00000031536, EPlOGLG00000031584, EPlOGLG00000031703, EPlOGLG00000031704, EPlOGLG00000031757, EPlOGLG00000031781, EPlOGLG00000031786, EPlOGLG00000031820, EPlOGLG00000031932, EPlOGLG00000032043,
EPlOGLG00000032051, EPlOGLG00000032100, EPlOGLG00000032103, EPlOGLG00000032188, EPlOGLG00000032202, EPlOGLG00000032207, EPlOGLG00000032208, EPlOGLG00000032210, EPlOGLG00000032211, EPlOGLG00000032217, EPlOGLG00000032333, EPlOGLG00000032343, EPlOGLG00000032419, EPlOGLG00000032438, EPlOGLG00000032449, EPlOGLG00000032465, EPlOGLG00000032479, EPlOGLG00000032490, EPlOGLG00000032497, EPlOGLG00000032503, EPlOGLG00000032507, EPlOGLG00000032511, EPlOGLG00000032519, EPlOGLG00000032521, EPlOGLG00000032529,
EPlOGLG00000032530, EPlOGLG00000032531, EPlOGLG00000032532, EPlOGLG00000032535, EPlOGLG00000032540, EPlOGLG00000032553, EPlOGLG00000032556, EPlOGLG00000032557, EPlOGLG00000032562, EPlOGLG00000032563, EPlOGLG00000032568, EPlOGLG00000032569, EPlOGLG00000032570, EPlOGLG00000032572, EPlOGLG00000032573, EPlOGLG00000032575, EPlOGLG00000032580, EPlOGLG00000032584, EPlOGLG00000032596, EPlOGLG00000032599, EPlOGLG00000032601, EPlOGLG00000032604, EPlOGLG00000032618, EPlOGLG00000032623, EPlOGLG00000032627,
EPlOGLG00000032630, EPlOGLG00000032631, EPlOGLG00000032633, EPlOGLG00000032634, EPlOGLG00000032639, EPlOGLG00000032641, EPlOGLG00000032645, EPlOGLG00000032646, EPlOGLG00000032647, EPlOGLG00000032648, EPlOGLG00000032650, EPlOGLG00000032655, EPlOGLG00000032663, EPlOGLG00000032664, EPlOGLG00000032666, EPlOGLG00000032668, EPlOGLG00000032676, EPlOGLG00000032677, EPlOGLG00000032678, EPlOGLG00000032685, EPlOGLG00000032688, EPlOGLG00000032697, EPlOGLG00000032707, EPlOGLG00000032711, EPlOGLG00000032712,
EPlOGLG00000032716, EPlOGLG00000032717, EPlOGLG00000032729, EPlOGLG00000032747, EPlOGLG00000032799, EPlOGLG00000032800, EPlOGLG00000032806, EPlOGLG00000033006, EPlOGLG00000033096, EPlOGLG00000033146, EPlOGLG00000033186, EPlOGLG00000033273, EPlOGLG00000033347, EPlOGLG00000033377, EPlOGLG00000033501, EPlOGLG00000033622, EPlOGLG00000033655, EPlOGLG00000033755, EPlOGLG00000033767, EPlOGLG00000033953, EPlOGLG00000034083, EPlOGLG00000034104, EPlOGLG00000034216, EPlOGLG00000034229, EPlOGLG00000034280,
EPlOGLG00000034354, EPlOGLG00000034392, EPlOGLG00000034491, EPlOGLG00000034520, EPlOGLG00000034581, EPlOGLG00000034700, EPlOGLG00000034701, EPlOGLG00000034742, EPlOGLG00000034761, EPlOGLG00000034781, EPlOGLG00000034805, EPlOGLG00000034811, EPlOGLG00000034869, EPlOGLG00000034915, EPlOGLG00000034969, EPlOGLG00000035016, EPlOGLG00000035058, EPlOGLG00000035098, EPlOGLG00000035100, EPlOGLG00000035101, EPlOGLG00000035102, EPlOGLG00000035142, EPlOGLG00000035185, EPlOGLG00000035371, EPlOGLG00000035557,
EPlOGLG00000035608, EPlOGLG00000035610, EPlOGLG00000035719, EPlOGLG00000035762, EPlOGLG00000035840, EPlOGLG00000035845, EPlOGLG00000035852, EPlOGLG00000035855, EPlOGLG00000035858, EPlOGLG00000035861, EPlOGLG00000035885, EPlOGLG00000035887, EPlOGLG00000035895, EPlOGLG00000035903, EPlOGLG00000035908, EPlOGLG00000035932, EPlOGLG00000035933, EPlOGLG00000035958, EPlOGLG00000036048, EPlOGLG00000036110, EPlOGLG00000036168, EPlOGLG00000036212, EPlOGLG00000036247, EPlOGLG00000036334, EPlOGLG00000036335,
EPlOGLG00000036336, EPlOGLG00000036415, EPlOGLG00000036540, EPlOGLG00000036708, EPlOGLG00000036777, EPlOGLG00000036800, EPlOGLG00000036846, EPlOGLG00000036858, EPlOGLG00000036918, EPlOGLG00000037124, EPlOGLG00000037179, EPlOGLG00000037203, EPlOGLG00000037228, EPlOGLG00000037307, EPlOGLG00000037593, EPlOGLG00000037612, EPlOGLG00000037618, EPlOGLG00000037640, EPlOGLG00000037656, EPlOGLG00000037721, EPlOGLG00000037751, EPlOGLG00000037841, EPlOGLG00000037853, EPlOGLG00000037860, EPlOGLG00000038027,
EPlOGLG00000038158, EPlOGLG00000038169, EPlOGLG00000038176, EPlOGLG00000038449, EPlOGLG00000038505, EPlOGLG00000038878, EPlOGLG00000038904, EPlOGLG00000038934, EPlOGLG00000038935, EPlOGLG00000039066, EPlOGLG00000039081, EPlOGLG00000039190, EPlOGLG00000039424, EPlOGLG00000039505, EPlOGLG00000039670, EPlOGLG00000039695, EPlOGLG00000039718, EPlOGLG00000039776, EPlOGLG00000039833, EPlOGLG00000039969, EPlOGLG00000040062, EPlOGLG00000040087, EPlOGLG00000040167, EPlOGLG00000040190, EPlOGLG00000040198,
EPlOGLG00000040268, EPlOGLG00000040288, EPlOGLG00000040336, EPlOGLG00000040344, EPlOGLG00000040345, EPlOGLG00000040378, EPlOGLG00000040419, EPlOGLG00000040475, EPlOGLG00000040508, EPlOGLG00000040536, EPlOGLG00000040557, EPlOGLG00000040575, EPlOGLG00000040578, EPlOGLG00000040597, EPlOGLG00000040599, EPlOGLG00000040603, EPlOGLG00000040610, EPlOGLG00000040667, EPlOGLG00000040713, EPlOGLG00000040965, EPlOGLG00000040989, EPlOGLG00000041024, EPlOGLG00000041058, EPlOGLG00000041187, Ogl11g0039H06_13,
ORGLA01G0001200, ORGLA01G0002400, ORGLA01G0003500, ORGLA01G0008000, ORGLA01G0009800, ORGLA01G0029600, ORGLA01G0029800, ORGLA01G0030100, ORGLA01G0030300, ORGLA01G0032200, ORGLA01G0034100, ORGLA01G0034200, ORGLA01G0038800, ORGLA01G0041300, ORGLA01G0043900, ORGLA01G0047000, ORGLA01G0049000, ORGLA01G0049900, ORGLA01G0051300, ORGLA01G0056000, ORGLA01G0057300, ORGLA01G0057500, ORGLA01G0060100, ORGLA01G0060300, ORGLA01G0060700,
ORGLA01G0062000, ORGLA01G0064100, ORGLA01G0067100, ORGLA01G0069400, ORGLA01G0072800, ORGLA01G0074900, ORGLA01G0078600, ORGLA01G0080300, ORGLA01G0081500, ORGLA01G0083400, ORGLA01G0084500, ORGLA01G0089700, ORGLA01G0090600, ORGLA01G0098300, ORGLA01G0100000, ORGLA01G0100500, ORGLA01G0101500, ORGLA01G0108800, ORGLA01G0109300, ORGLA01G0109900, ORGLA01G0112100, ORGLA01G0113500, ORGLA01G0116600, ORGLA01G0116700, ORGLA01G0116900,
ORGLA01G0117300, ORGLA01G0118700, ORGLA01G0119000, ORGLA01G0122600, ORGLA01G0123500, ORGLA01G0123700, ORGLA01G0125400, ORGLA01G0129500, ORGLA01G0129700, ORGLA01G0134900, ORGLA01G0137900, ORGLA01G0140300, ORGLA01G0143000, ORGLA01G0144300, ORGLA01G0148500, ORGLA01G0151900, ORGLA01G0153400, ORGLA01G0153500, ORGLA01G0155500, ORGLA01G0156400, ORGLA01G0157100, ORGLA01G0158500, ORGLA01G0160900, ORGLA01G0162800, ORGLA01G0164900

Regulon: ORGLA02G0074000 targets
